UDP-alpha-D-glucuronate biosynthesis in Bacteroides faecichinchillae

Class: Nucleotide-sugar biosynthesis. Proteins placed by automatic annotation (unreviewed entries).

Sub-pathway: UDP-alpha-D-glucuronate from UDP-alpha-D-glucose
Step 1 of 1: UDP-glucose 6-dehydrogenase (EC 1.1.1.22). Genes: SAMN05444349_12552 (A0A1M5CSB1), SAMN05444349_1544 (A0A1M5G207)
  UDP-alpha-D-glucose + 2 NAD(+) + H2O = UDP-alpha-D-glucuronate + 2 NADH + 3 H(+) [RHEA:23596]
